# Purine metabolism - Flaviflexus ciconiae
KEGG pathway flh00230
Organism: Flaviflexus ciconiae (Prokaryotes > Bacteria > Actinomycetota > Flaviflexus)
Genes are placed on KEGG's reference pathway by orthology. The organism may not use every step.
Class: Metabolism > Nucleotide metabolism

De novo purine biosynthesis, PRPP + glutamine => IMP (module M00048, complete in this genome)
(1) 5-Phospho-alpha-D-ribose 1-diphosphate + L-Glutamine => 5-Phosphoribosylamine. 5-Phosphoribosylamine + Diphosphate + L-Glutamate <=> L-Glutamine + 5-Phospho-alpha-D-ribose 1-diphosphate + H2O (R01072, EC 2.4.2.14). Catalysed by amidophosphoribosyltransferase: EJ997_08020.
(2) 5-Phosphoribosylamine => 5'-Phosphoribosylglycinamide. ATP + 5-Phosphoribosylamine + Glycine <=> ADP + Orthophosphate + 5'-Phosphoribosylglycinamide (R04144, EC 6.3.4.13). Catalysed by phosphoribosylamine---glycine ligase: purD (EJ997_08075).
(3) 5'-Phosphoribosylglycinamide => 5'-Phosphoribosyl-N-formylglycinamide. 10-Formyltetrahydrofolate + 5'-Phosphoribosylglycinamide <=> Tetrahydrofolate + 5'-Phosphoribosyl-N-formylglycinamide (R04325, EC 2.1.2.2). Catalysed by phosphoribosylglycinamide formyltransferase 1: EJ997_05790.
(4) 5'-Phosphoribosyl-N-formylglycinamide => 2-(Formamido)-N1-(5'-phosphoribosyl)acetamidine. ATP + 5'-Phosphoribosyl-N-formylglycinamide + L-Glutamine + H2O <=> ADP + Orthophosphate + 2-(Formamido)-N1-(5'-phosphoribosyl)acetamidine + L-Glutamate (R04463, EC 6.3.5.3). Catalysed by phosphoribosylformylglycinamidine synthase subunit PurS: purS (EJ997_08065); phosphoribosylformylglycinamidine synthase subunit PurQ / glutaminase: purQ (EJ997_08060); phosphoribosylformylglycinamidine synthase subunit PurL: purL (EJ997_08055).
(5) 2-(Formamido)-N1-(5'-phosphoribosyl)acetamidine => Aminoimidazole ribotide. ATP + 2-(Formamido)-N1-(5'-phosphoribosyl)acetamidine <=> ADP + Orthophosphate + Aminoimidazole ribotide (R04208, EC 6.3.3.1). Catalysed by phosphoribosylformylglycinamidine cyclo-ligase: EJ997_08015.
(6) Aminoimidazole ribotide => 5-Carboxyamino-1-(5-phospho-D-ribosyl)imidazole. ATP + Aminoimidazole ribotide + HCO3- <=> ADP + Orthophosphate + 5-Carboxyamino-1-(5-phospho-D-ribosyl)imidazole (R07404, EC 6.3.4.18). Catalysed by 5-(carboxyamino)imidazole ribonucleotide synthase: EJ997_00200.
(7) 5-Carboxyamino-1-(5-phospho-D-ribosyl)imidazole <=> 1-(5-Phospho-D-ribosyl)-5-amino-4-imidazolecarboxylate (R07405, EC 5.4.99.18). Catalysed by 5-(carboxyamino)imidazole ribonucleotide mutase: purE (EJ997_00205).
(8) 1-(5-Phospho-D-ribosyl)-5-amino-4-imidazolecarboxylate <=> 1-(5'-Phosphoribosyl)-5-amino-4-(N-succinocarboxamide)-imidazole. ATP + 1-(5-Phospho-D-ribosyl)-5-amino-4-imidazolecarboxylate + L-Aspartate <=> ADP + Orthophosphate + 1-(5'-Phosphoribosyl)-5-amino-4-(N-succinocarboxamide)-imidazole (R04591, EC 6.3.2.6). Catalysed by phosphoribosylaminoimidazole-succinocarboxamide synthase: EJ997_08070.
(9) 1-(5'-Phosphoribosyl)-5-amino-4-(N-succinocarboxamide)-imidazole <=> 1-(5'-Phosphoribosyl)-5-amino-4-imidazolecarboxamide. 1-(5'-Phosphoribosyl)-5-amino-4-(N-succinocarboxamide)-imidazole <=> Fumarate + 1-(5'-Phosphoribosyl)-5-amino-4-imidazolecarboxamide (R04559, EC 4.3.2.2). Catalysed by adenylosuccinate lyase: EJ997_09140.
(10) 1-(5'-Phosphoribosyl)-5-amino-4-imidazolecarboxamide => 1-(5'-Phosphoribosyl)-5-formamido-4-imidazolecarboxamide. 10-Formyltetrahydrofolate + 1-(5'-Phosphoribosyl)-5-amino-4-imidazolecarboxamide <=> Tetrahydrofolate + 1-(5'-Phosphoribosyl)-5-formamido-4-imidazolecarboxamide (R04560, EC 2.1.2.3). Catalysed by phosphoribosylaminoimidazolecarboxamide formyltransferase / IMP cyclohydrolase: purH (EJ997_05780).
(11) 1-(5'-Phosphoribosyl)-5-formamido-4-imidazolecarboxamide <=> IMP. IMP + H2O <=> 1-(5'-Phosphoribosyl)-5-formamido-4-imidazolecarboxamide (R01127, EC 3.5.4.10). Catalysed by phosphoribosylaminoimidazolecarboxamide formyltransferase / IMP cyclohydrolase: purH.

Guanine ribonucleotide biosynthesis, IMP => GDP,GTP (module M00050, complete in this genome)
(1) IMP => Xanthosine 5'-phosphate. IMP + NAD+ + H2O <=> Xanthosine 5'-phosphate + NADH + H+ (R01130, EC 1.1.1.205). Catalysed by IMP dehydrogenase: guaB (EJ997_01110), EJ997_01140.
(2) Xanthosine 5'-phosphate => GMP. ATP + Xanthosine 5'-phosphate + Ammonia <=> AMP + Diphosphate + GMP (R01230, EC 6.3.5.2). Catalysed by GMP synthase (glutamine-hydrolysing): EJ997_04215, EJ997_03910. Alternatively: ATP + Xanthosine 5'-phosphate + L-Glutamine + H2O <=> AMP + Diphosphate + GMP + L-Glutamate (R01231, EC 6.3.5.2). Catalysed by GMP synthase (glutamine-hydrolysing): EJ997_04215, EJ997_03910.
(3) GMP <=> GDP. ATP + GMP <=> ADP + GDP (R00332, EC 2.7.4.8). Catalysed by guanylate kinase: EJ997_03350.
(4) GDP <=> GTP. ATP + GDP <=> ADP + GTP (R00330, EC 2.7.4.6). Catalysed by nucleoside-diphosphate kinase: EJ997_06110.

Adenine ribonucleotide biosynthesis, IMP => ADP,ATP (module M00049, complete in this genome)
(1) IMP => N6-(1,2-Dicarboxyethyl)-AMP. GTP + IMP + L-Aspartate <=> GDP + Orthophosphate + N6-(1,2-Dicarboxyethyl)-AMP (R01135, EC 6.3.4.4). Catalysed by adenylosuccinate synthase: EJ997_08090.
(2) N6-(1,2-Dicarboxyethyl)-AMP => AMP. N6-(1,2-Dicarboxyethyl)-AMP <=> Fumarate + AMP (R01083, EC 4.3.2.2). Catalysed by adenylosuccinate lyase: EJ997_09140.
(3) AMP <=> ADP. ATP + AMP <=> 2 ADP (R00127, EC 2.7.4.3). Catalysed by adenylate kinase: EJ997_00905.
(4) ADP <=> ATP. ATP + NDP <=> ADP + Nucleoside triphosphate (R00331, EC 2.7.4.6). Catalysed by nucleoside-diphosphate kinase: EJ997_06110.

Deoxyribonucleotide biosynthesis, ADP/GDP/CDP/UDP => dATP/dGTP/dCTP/dUTP (module M00053, complete in this genome)
(1) ADP => dADP. dADP + Thioredoxin disulfide + H2O <=> Thioredoxin + ADP (R02017, EC 1.17.4.1). Catalysed by ribonucleoside-diphosphate reductase alpha chain: nrdE (EJ997_09300); ribonucleoside-diphosphate reductase beta chain: nrdF (EJ997_09265).
(2) dADP <=> dATP. ATP + dADP <=> ADP + dATP (R01137, EC 2.7.4.6). Catalysed by nucleoside-diphosphate kinase: EJ997_06110.
(3) New starting compound: GDP => dGDP. dGDP + Thioredoxin disulfide + H2O <=> GDP + Thioredoxin (R02019, EC 1.17.4.1). Catalysed by ribonucleoside-diphosphate reductase alpha chain: nrdE; ribonucleoside-diphosphate reductase beta chain: nrdF.
(4) dGDP <=> dGTP. ATP + dGDP <=> ADP + dGTP (R01857, EC 2.7.4.6). Catalysed by nucleoside-diphosphate kinase: EJ997_06110.
(5) New starting compound: CDP => dCDP. dCDP + Thioredoxin disulfide + H2O <=> Thioredoxin + CDP (R02024, EC 1.17.4.1). Catalysed by ribonucleoside-diphosphate reductase alpha chain: nrdE; ribonucleoside-diphosphate reductase beta chain: nrdF.
(6) dCDP => dCTP. ATP + dCDP <=> ADP + dCTP (R02326, EC 2.7.4.6). Catalysed by nucleoside-diphosphate kinase: EJ997_06110.
(7) New starting compound: UDP => dUDP. dUDP + Thioredoxin disulfide + H2O <=> Thioredoxin + UDP (R02018, EC 1.17.4.1). Catalysed by ribonucleoside-diphosphate reductase alpha chain: nrdE; ribonucleoside-diphosphate reductase beta chain: nrdF.
(8) dUDP => dUTP. ATP + dUDP <=> ADP + dUTP (R02331, EC 2.7.4.6). Catalysed by nucleoside-diphosphate kinase: EJ997_06110.

Adenine ribonucleotide degradation, AMP => Urate (module M00958, partly present)
(1) AMP => IMP. Reaction R00181. No gene is listed for this step.
(2) IMP => Inosine. IMP + H2O <=> Inosine + Orthophosphate (R01126, EC 3.1.3.5). Catalysed by 5'-nucleotidase: EJ997_08040; 5'-nucleotidase: EJ997_08235.
(3) From the substrate of step 1: AMP => Adenosine. AMP + H2O <=> Adenosine + Orthophosphate (R00183, EC 3.1.3.5). Catalysed by 5'-nucleotidase: EJ997_08040; 5'-nucleotidase: EJ997_08235.
(4) Adenosine => Inosine. Adenosine + H2O <=> Inosine + Ammonia (R01560, EC 3.5.4.4). Catalysed by adenosine deaminase: EJ997_00495; purine-nucleoside/S-methyl-5'-thioadenosine phosphorylase / adenosine deaminase: EJ997_01650.
(5) Inosine <=> Hypoxanthine. Inosine + Orthophosphate <=> Hypoxanthine + alpha-D-Ribose 1-phosphate (R01863, EC 2.4.2.1). Catalysed by purine-nucleoside phosphorylase: EJ997_05625; purine-nucleoside phosphorylase: EJ997_04685; purine-nucleoside/S-methyl-5'-thioadenosine phosphorylase / adenosine deaminase: EJ997_01650.
(6) Hypoxanthine => Xanthine. Reaction R01768 or R01769. No gene is listed for this step.
(7) Xanthine => Urate. Reaction R02103 or R02107. No gene is listed for this step.

Guanine ribonucleotide degradation, GMP => Urate (module M00959, partly present)
(1) GMP => Guanosine. GMP + H2O <=> Guanosine + Orthophosphate (R01227, EC 3.1.3.5). Catalysed by 5'-nucleotidase: EJ997_08040; 5'-nucleotidase: EJ997_08235.
(2) Guanosine <=> Guanine. Guanosine + Orthophosphate <=> Guanine + alpha-D-Ribose 1-phosphate (R02147, EC 2.4.2.1). Catalysed by purine-nucleoside phosphorylase: EJ997_05625; purine-nucleoside phosphorylase: EJ997_04685; purine-nucleoside/S-methyl-5'-thioadenosine phosphorylase / adenosine deaminase: EJ997_01650.
(3) Guanine => Xanthine. Reaction R01676. No gene is listed for this step.
(4) Xanthine => Urate. Reaction R02103 or R02107. No gene is listed for this step.

Further reactions
* D-Ribose 5-phosphate => 5-Phospho-alpha-D-ribose 1-diphosphate. ATP + D-Ribose 5-phosphate <=> AMP + 5-Phospho-alpha-D-ribose 1-diphosphate (R01049, EC 2.7.6.1). Catalysed by ribose-phosphate pyrophosphokinase: EJ997_12215.
* 1-(5'-Phosphoribosyl)-5-amino-4-imidazolecarboxamide <=> 5-Amino-4-imidazolecarboxyamide. 1-(5'-Phosphoribosyl)-5-amino-4-imidazolecarboxamide + Diphosphate <=> 5-Amino-4-imidazolecarboxyamide + 5-Phospho-alpha-D-ribose 1-diphosphate (R04378, EC 2.4.2.7). Catalysed by adenine phosphoribosyltransferase: EJ997_03045.
* Hypoxanthine => IMP. IMP + Diphosphate <=> Hypoxanthine + 5-Phospho-alpha-D-ribose 1-diphosphate (R01132, EC 2.4.2.8). Catalysed by hypoxanthine phosphoribosyltransferase: hpt (EJ997_07670).
* Adenine <=> Deoxyadenosine. Deoxyadenosine + Orthophosphate <=> Adenine + 2-Deoxy-D-ribose 1-phosphate (R02557, EC 2.4.2.1). Catalysed by purine-nucleoside phosphorylase: EJ997_05625; purine-nucleoside phosphorylase: EJ997_04685.
* dAMP <=> dADP. ATP + dAMP <=> ADP + dADP (R01547, EC 2.7.4.3). Catalysed by adenylate kinase: EJ997_00905.
* dAMP <=> Deoxyadenosine. dAMP + H2O <=> Deoxyadenosine + Orthophosphate (R02088, EC 3.1.3.5). Catalysed by 5'-nucleotidase: EJ997_08040; 5'-nucleotidase: EJ997_08235.
* Deoxyadenosine => Deoxyinosine. Deoxyadenosine + H2O <=> Deoxyinosine + Ammonia (R02556, EC 3.5.4.4). Catalysed by adenosine deaminase: EJ997_00495.
* Deoxyinosine <=> Hypoxanthine. Deoxyinosine + Orthophosphate <=> Hypoxanthine + 2-Deoxy-D-ribose 1-phosphate (R02748, EC 2.4.2.1). Catalysed by purine-nucleoside phosphorylase: EJ997_05625; purine-nucleoside phosphorylase: EJ997_04685.
* AMP <=> Adenine. AMP + Diphosphate <=> Adenine + 5-Phospho-alpha-D-ribose 1-diphosphate (R00190, EC 2.4.2.7). Catalysed by adenine phosphoribosyltransferase: EJ997_03045.
* Inosine => Hypoxanthine. Inosine + H2O <=> Hypoxanthine + D-Ribose (R01770, EC 3.2.2.2). Catalysed by inosine/uridine nucleosidase: EJ997_01295.
* Adenosine <=> Adenine. Adenosine + Orthophosphate <=> Adenine + alpha-D-Ribose 1-phosphate (R01561, EC 2.4.2.1). Catalysed by purine-nucleoside phosphorylase: EJ997_05625; purine-nucleoside phosphorylase: EJ997_04685; purine-nucleoside/S-methyl-5'-thioadenosine phosphorylase / adenosine deaminase: EJ997_01650.
* Xanthine => Xanthosine 5'-phosphate. Xanthosine 5'-phosphate + Diphosphate <=> Xanthine + 5-Phospho-alpha-D-ribose 1-diphosphate (R02142, EC 2.4.2.8). Catalysed by hypoxanthine phosphoribosyltransferase: hpt.
* Xanthosine 5'-phosphate => Xanthosine. Xanthosine 5'-phosphate + H2O <=> Xanthosine + Orthophosphate (R02719, EC 3.1.3.5). Catalysed by 5'-nucleotidase: EJ997_08040; 5'-nucleotidase: EJ997_08235.
* Xanthosine <=> Xanthine. Xanthosine + Orthophosphate <=> Xanthine + alpha-D-Ribose 1-phosphate (R02297, EC 2.4.2.1). Catalysed by purine-nucleoside phosphorylase: EJ997_05625; purine-nucleoside phosphorylase: EJ997_04685.
* Carbamoyl phosphate => HCO3- + Ammonia. ATP + Ammonia + HCO3- <=> ADP + Carbamoyl phosphate + H2O (R00150, EC 2.7.2.2). Catalysed by carbamate kinase: arcC (EJ997_09990).
* ATP => 3',5'-Cyclic AMP. ATP <=> 3',5'-Cyclic AMP + Diphosphate (R00089, EC 4.6.1.1). Catalysed by adenylate cyclase: EJ997_00180, EJ997_09695.
* 3',5'-Cyclic AMP => AMP. 3',5'-Cyclic AMP + H2O <=> AMP (R00191, EC 3.1.4.53). Catalysed by 3',5'-cyclic-AMP phosphodiesterase: EJ997_04710.
* ATP => dATP. ATP + Formate <=> dATP + CO2 + H2O (R11634, EC 1.1.98.6). Catalysed by ribonucleoside-triphosphate reductase (formate): EJ997_12740.
* Guanine => GMP. GMP + Diphosphate <=> Guanine + 5-Phospho-alpha-D-ribose 1-diphosphate (R01229, EC 2.4.2.8). Catalysed by hypoxanthine phosphoribosyltransferase: hpt.
* dGTP => dGMP. dGTP + H2O <=> dGMP + Diphosphate (R01855, EC 3.6.1.-). Catalysed by XTP/dITP diphosphohydrolase: rdgB (EJ997_05375).
* dGMP <=> Deoxyguanosine. dGMP + H2O <=> Deoxyguanosine + Orthophosphate (R01968, EC 3.1.3.5). Catalysed by 5'-nucleotidase: EJ997_08040; 5'-nucleotidase: EJ997_08235.
* dGMP <=> dGDP. ATP + dGMP <=> ADP + dGDP (R02090, EC 2.7.4.8). Catalysed by guanylate kinase: EJ997_03350.
* N6-Succino-2-amino-2'-deoxyadenylate => dZMP. N6-Succino-2-amino-2'-deoxyadenylate <=> dZMP + Fumarate (R12851, EC 4.3.2.2). Catalysed by adenylosuccinate lyase: EJ997_09140.
* dZMP => dZDP. dZMP + ATP <=> dZDP + ADP (R12852, EC 2.7.4.8). Catalysed by guanylate kinase: EJ997_03350.
* dZDP => dZTP. dZDP + ATP <=> dZTP + ADP (R12853, EC 2.7.4.6). Catalysed by nucleoside-diphosphate kinase: EJ997_06110.
* Deoxyguanosine <=> Guanine. Deoxyguanosine + Orthophosphate <=> Guanine + 2-Deoxy-D-ribose 1-phosphate (R01969, EC 2.4.2.1). Catalysed by purine-nucleoside phosphorylase: EJ997_05625; purine-nucleoside phosphorylase: EJ997_04685.
* GTP => Guanosine 3'-diphosphate 5'-triphosphate. ATP + GTP <=> AMP + Guanosine 3'-diphosphate 5'-triphosphate (R00429, EC 2.7.6.5). Catalysed by GTP diphosphokinase / guanosine-3',5'-bis(diphosphate) 3'-diphosphatase: EJ997_03050; GTP pyrophosphokinase: EJ997_02060.
* Guanosine 3'-diphosphate 5'-triphosphate <=> Guanosine 3',5'-bis(diphosphate). Guanosine 3'-diphosphate 5'-triphosphate + H2O <=> Guanosine 3',5'-bis(diphosphate) + Orthophosphate (R03409, EC 3.6.1.11, 3.6.1.40). Catalysed by exopolyphosphatase / guanosine-5'-triphosphate,3'-diphosphate pyrophosphatase: EJ997_09150.
* Guanosine 3',5'-bis(diphosphate) <=> GDP. Guanosine 3',5'-bis(diphosphate) + H2O <=> GDP + Diphosphate (R00336, EC 3.1.7.2). Catalysed by GTP diphosphokinase / guanosine-3',5'-bis(diphosphate) 3'-diphosphatase: EJ997_03050.
* GTP => 3',5'-Cyclic GMP. GTP <=> 3',5'-Cyclic GMP + Diphosphate (R00434, EC 4.6.1.1). Catalysed by adenylate cyclase: EJ997_00180, EJ997_09695.
* GTP => dGTP. GTP + Formate <=> dGTP + CO2 + H2O (R11633, EC 1.1.98.6). Catalysed by ribonucleoside-triphosphate reductase (formate): EJ997_12740.
* IDP <=> ITP. ATP + IDP <=> ADP + ITP (R00722, EC 2.7.4.6). Catalysed by nucleoside-diphosphate kinase: EJ997_06110.
* ITP => IMP. ITP + H2O <=> IMP + Diphosphate (R00720, EC 3.6.1.66). Catalysed by XTP/dITP diphosphohydrolase: rdgB.
* XTP => Xanthosine 5'-phosphate. XTP + H2O <=> Xanthosine 5'-phosphate + Diphosphate (R02720, EC 3.6.1.66). Catalysed by XTP/dITP diphosphohydrolase: rdgB.
* dIDP <=> dITP. ATP + dIDP <=> ADP + dITP (R03530, EC 2.7.4.6). Catalysed by nucleoside-diphosphate kinase: EJ997_06110.
* dITP => 2'-Deoxyinosine 5'-phosphate. dITP + H2O <=> 2'-Deoxyinosine 5'-phosphate + Diphosphate (R03531, EC 3.6.1.66). Catalysed by XTP/dITP diphosphohydrolase: rdgB.
* 2',3'-Cyclic AMP => 3'-AMP. 2',3'-Cyclic AMP + H2O <=> 3'-AMP (R03537, EC 3.1.4.16). Catalysed by 2',3'-cyclic-nucleotide 2'-phosphodiesterase / 3'-nucleotidase: EJ997_05925.
* 3'-AMP => Adenosine. 3'-AMP + H2O <=> Adenosine + Orthophosphate (R01562, EC 3.1.3.6). Catalysed by 2',3'-cyclic-nucleotide 2'-phosphodiesterase / 3'-nucleotidase: EJ997_05925.
* 2',3'-Cyclic GMP => Guanosine 3'-phosphate. 2',3'-Cyclic GMP + H2O <=> Guanosine 3'-phosphate (R05135, EC 3.1.4.16). Catalysed by 2',3'-cyclic-nucleotide 2'-phosphodiesterase / 3'-nucleotidase: EJ997_05925.
* Guanosine 3'-phosphate => Guanosine. Guanosine 3'-phosphate + H2O <=> Guanosine + Orthophosphate (R02148, EC 3.1.3.6). Catalysed by 2',3'-cyclic-nucleotide 2'-phosphodiesterase / 3'-nucleotidase: EJ997_05925.

Modules complete in this genome
* De novo purine biosynthesis, PRPP + glutamine => IMP (M00048)
* Adenine ribonucleotide biosynthesis, IMP => ADP,ATP (M00049)
* Guanine ribonucleotide biosynthesis, IMP => GDP,GTP (M00050)
* Deoxyribonucleotide biosynthesis, ADP/GDP/CDP/UDP => dATP/dGTP/dCTP/dUTP (M00053)
* PRPP biosynthesis, ribose-5P => PRPP (M00005)
